Organism: Trichomalopsis sarcophagae. Proteins placed by automatic annotation (unreviewed entries).

Sub-pathway: acetoacetate and fumarate from L-phenylalanine
Step 1 of 6: phenylalanine 4-monooxygenase (EC 1.14.16.1). Genes: TSAR_016586 (A0A232ENU2)
  (6R)-L-erythro-5,6,7,8-tetrahydrobiopterin + L-phenylalanine + O2 = (4aS,6R)-4a-hydroxy-L-erythro-5,6,7,8-tetrahydrobiopterin + L-tyrosine [RHEA:20273]
Step 2 of 6: tyrosine transaminase (EC 2.6.1.5); aromatic-amino-acid transaminase (EC 2.6.1.57). Genes: TSAR_008809 (A0A232F1D9)
  L-tyrosine + 2-oxoglutarate = 3-(4-hydroxyphenyl)pyruvate + L-glutamate [RHEA:15093]
Step 4 of 6: homogentisate 1,2-dioxygenase (EC 1.13.11.5). Genes: TSAR_014480 (A0A232EGW2)
  homogentisate + O2 = 4-maleylacetoacetate + H(+) [RHEA:15449]
Step 5 of 6: maleylacetoacetate isomerase (EC 5.2.1.2). Genes: TSAR_012806 (A0A232F1F7)
  4-maleylacetoacetate = 4-fumarylacetoacetate [RHEA:14817]
Step 6 of 6: fumarylacetoacetase (EC 3.7.1.2). Genes: TSAR_014031 (A0A232EUY6)
  4-fumarylacetoacetate + H2O = acetoacetate + fumarate + H(+) [RHEA:10244]

Pathway: L-phenylalanine degradation (amino-acid degradation) in Trichomalopsis sarcophagae.
